Organism: Pisum sativum
Source: MapMan bin assignment (PLAZA 5.0)

Class-C-I (9):
Psat0s1635g0080, Psat2g036360, Psat2g036480, Psat2g036520, Psat7g102920, Psat7g114360, Psat7g114760, Psat7g115440, Psat7g115480

Class-PX (2):
Psat2g046440 Psat2g046480

Class-P (2):
Psat5g073120 Psat5g073280

Class-ER (2):
Psat6g112880, Psat6g112800

Class-C-II (8):
Psat1g097200, Psat5g035240, Psat5g035280, Psat5g035320, Psat6g021800, Psat6g021840, Psat6g022160, Psat6g022240

Class-C-III (1):
Psat4g166400

Class-C-IV (1):
Psat7g211720

Class-C-V (1):
Psat1g181760

Class-C-VI (1):
Psat5g249640

Class-M-I (1):
Psat4g136720

Class-M-II (1):
Psat7g255520

MapMan bin: Protein homeostasis > protein quality control > smallHsp holdase chaperone activities
Identifier: 19.1.8
Parent bin: Protein homeostasis > protein quality control
Child terms with annotated genes: Protein homeostasis > protein quality control > smallHsp holdase chaperone activities > class-C-I protein (9); Protein homeostasis > protein quality control > smallHsp holdase chaperone activities > class-PX protein (2); Protein homeostasis > protein quality control > smallHsp holdase chaperone activities > class-P protein (2); Protein homeostasis > protein quality control > smallHsp holdase chaperone activities > class-ER protein (2); Protein homeostasis > protein quality control > smallHsp holdase chaperone activities > class-C-II protein (8); Protein homeostasis > protein quality control > smallHsp holdase chaperone activities > class-C-III protein (1); Protein homeostasis > protein quality control > smallHsp holdase chaperone activities > class-C-IV protein (1); Protein homeostasis > protein quality control > smallHsp holdase chaperone activities > class-C-V protein (1); Protein homeostasis > protein quality control > smallHsp holdase chaperone activities > class-C-VI protein (1); Protein homeostasis > protein quality control > smallHsp holdase chaperone activities > class-M-I protein (1); Protein homeostasis > protein quality control > smallHsp holdase chaperone activities > class-M-II protein (1)
